L-leucine biosynthesis in Saccharothrix variisporea

Class: Amino-acid biosynthesis. Proteins placed by automatic annotation (unreviewed entries).

Sub-pathway: L-leucine from 3-methyl-2-oxobutanoate
Step 1 of 4: 2-isopropylmalate synthase (EC 2.3.3.13). Genes: leuA (DFJ66_4582, A0A495XCC4)
  3-methyl-2-oxobutanoate + acetyl-CoA + H2O = (2S)-2-isopropylmalate + CoA + H(+) [RHEA:21524]
Step 2 of 4: 3-isopropylmalate dehydratase (EC 4.2.1.33). Genes: leuC (DFJ66_6247, A0A495XEN2), leuD (DFJ66_6248, A0A495XFX9)
  (2R,3S)-3-isopropylmalate = (2S)-2-isopropylmalate [RHEA:32287]
Step 3 of 4: 3-isopropylmalate dehydrogenase (EC 1.1.1.85). Genes: leuB (DFJ66_6233, A0A495XGQ9)
  (2R,3S)-3-isopropylmalate + NAD(+) = 4-methyl-2-oxopentanoate + CO2 + NADH [RHEA:32271]
Step 4 of 4: branched-chain-amino-acid transaminase (EC 2.6.1.42). Genes: DFJ66_3121 (A0A495XBB9)
  L-isoleucine + 2-oxoglutarate = (S)-3-methyl-2-oxopentanoate + L-glutamate [RHEA:24801]
  L-leucine + 2-oxoglutarate = 4-methyl-2-oxopentanoate + L-glutamate [RHEA:18321]
  L-valine + 2-oxoglutarate = 3-methyl-2-oxobutanoate + L-glutamate [RHEA:24813]
